A KEGG organism pathway
Organism: Micromonospora sagamiensis (Prokaryotes > Bacteria > Actinomycetota > Micromonospora)
Derived from the reference map by orthology, which does not show that the pathway is active here.

[Reaction sequence 1]
1. Acetyl-CoA <=> Acetyl phosphate. Acetyl-CoA + Orthophosphate <=> CoA + Acetyl phosphate (R00230, EC 2.3.1.8). Catalysed by phosphate acetyltransferase: pta (GCM10017556_14830).
2. Acetyl phosphate <=> Acetate. ATP + Acetate <=> ADP + Acetyl phosphate (R00315, EC 2.7.2.1). Catalysed by acetate kinase: ackA (GCM10017556_14840).

[Further reactions]
  L-Glutamate => 2-Oxoglutarate. L-Glutamate + NAD+ + H2O <=> 2-Oxoglutarate + Ammonia + NADH + H+ (R00243, EC 1.4.1.2). Catalysed by glutamate dehydrogenase: GCM10017556_13450.
  L-Alanine <=> Pyruvate. L-Alanine + NAD+ + H2O <=> Pyruvate + Ammonia + NADH + H+ (R00396, EC 1.4.1.1). Catalysed by alanine dehydrogenase: GCM10017556_47650.

This pathway is Taurine and hypotaurine metabolism - Micromonospora sagamiensis.
KEGG pathway msag00430
Class: Metabolism > Metabolism of other amino acids

[Modules complete in this genome]
  Phosphate acetyltransferase-acetate kinase pathway, acetyl-CoA => acetate (M00579)
